L-valine biosynthesis in Nocardiopsis mwathae

Class: Amino-acid biosynthesis. Proteins placed by automatic annotation (unreviewed entries).

Sub-pathway: L-valine from pyruvate
Step 1 of 4: acetolactate synthase (EC 2.2.1.6). Genes: HNR23_000476 (A0A7W9YFB7), HNR23_000477 (A0A7X0D3P2)
  2 pyruvate + H(+) = (2S)-2-acetolactate + CO2 [RHEA:25249]
Step 2 of 4: ketol-acid reductoisomerase (NADP(+)) (EC 1.1.1.86); ketol-acid reductoisomerase [NAD(P)(+)] (EC 1.1.1.383). Genes: ilvC (HNR23_000478, A0A7X0D3P9)
  (2R)-2,3-dihydroxy-3-methylbutanoate + NADP(+) = (2S)-2-acetolactate + NADPH + H(+) [RHEA:22068]
  (2R,3R)-2,3-dihydroxy-3-methylpentanoate + NADP(+) = (S)-2-ethyl-2-hydroxy-3-oxobutanoate + NADPH + H(+) [RHEA:13493]
Step 3 of 4: dihydroxy-acid dehydratase (EC 4.2.1.9). Genes: ilvD (HNR23_000882, A0A7X0D418)
  (2R)-2,3-dihydroxy-3-methylbutanoate = 3-methyl-2-oxobutanoate + H2O [RHEA:24809]
  (2R,3R)-2,3-dihydroxy-3-methylpentanoate = (S)-3-methyl-2-oxopentanoate + H2O [RHEA:27694]
Step 4 of 4: branched-chain-amino-acid transaminase (EC 2.6.1.42). Genes: HNR23_000485 (A0A7W9YDZ9)
  L-valine + 2-oxoglutarate = 3-methyl-2-oxobutanoate + L-glutamate [RHEA:24813]
  L-leucine + 2-oxoglutarate = 4-methyl-2-oxopentanoate + L-glutamate [RHEA:18321]
  L-isoleucine + 2-oxoglutarate = (S)-3-methyl-2-oxopentanoate + L-glutamate [RHEA:24801]
